DTTP biosynthesis in Methanofervidicoccus abyssi

Class: Pyrimidine metabolism. Proteins placed by automatic annotation (unreviewed entries).

Other members. Genes: thyA (MHHB_P1084, A0A401HRE7)
